MapMan bin: Redox homeostasis > ascorbate-based redox regulation > ascorbate metabolism > L-galactose biosynthesis pathway > L-galactose dehydrogenase (GalDH)
Species: Digitaria exilis
Database: MapMan bin assignment (PLAZA 5.0)
Identifier: 10.5.6.1.7
Parent bin: Redox homeostasis > ascorbate-based redox regulation > ascorbate metabolism > L-galactose biosynthesis pathway

Genes assigned to this bin (2):
- Dexi3A01G0029850
- Dexi3B01G0031140
